Oxidative phosphorylation - Lycium barbarum (goji berry)
KEGG pathway lbb00190
Organism: Lycium barbarum (goji berry) (Eukaryotes > Plants > Eudicots > Nightshade family)
Genes are placed on KEGG's reference pathway by orthology. The organism may not use every step.
Class: Metabolism > Energy metabolism

[Reactions]
* Succinate + Quinone => Fumarate + Hydroquinone. Quinone + Succinate <=> Hydroquinone + Fumarate (R02164, EC 1.3.5.1). Catalysed by succinate dehydrogenase (ubiquinone) flavoprotein subunit: 132624908; succinate dehydrogenase (ubiquinone) iron-sulfur subunit: 132615065, 132615314, 132621603.
* Ubiquinone + NADH + H+ => Ubiquinol + NAD+. Ubiquinone + NADH + H+ + 4 H+ <=> Ubiquinol + NAD+ + 4 H+ (R11945, EC 7.1.1.2). Catalysed by NADH-ubiquinone oxidoreductase chain 3: 132628841; NADH-ubiquinone oxidoreductase chain 6: 132614104; NADH dehydrogenase (ubiquinone) Fe-S protein 1: 132615891; NADH dehydrogenase (ubiquinone) Fe-S protein 3: 132630273; NADH dehydrogenase (ubiquinone) Fe-S protein 7: 132633452, 132600359; NADH dehydrogenase (ubiquinone) Fe-S protein 8: 132599170, 132606565; NADH dehydrogenase (ubiquinone) flavoprotein 1: 132621178; NADH dehydrogenase (ubiquinone) flavoprotein 2: 132610713; NAD(P)H-quinone oxidoreductase subunit 1: ndhA (39333178), 132626534; NAD(P)H-quinone oxidoreductase subunit 2: ndhB (39333157), ndhB (39333192); NAD(P)H-quinone oxidoreductase subunit 3: ndhC (39333110); NAD(P)H-quinone oxidoreductase subunit 4: ndhD (39333173); NAD(P)H-quinone oxidoreductase subunit 4L: ndhE (39333175); NAD(P)H-quinone oxidoreductase subunit 5: ndhF (39333169), 132601918; NAD(P)H-quinone oxidoreductase subunit 6: ndhG (39333176); NAD(P)H-quinone oxidoreductase subunit H: ndhH (39333179), 132626533, 132642127; NAD(P)H-quinone oxidoreductase subunit I: ndhI (39333177); NAD(P)H-quinone oxidoreductase subunit J: ndhJ (39333108), 132640958; NAD(P)H-quinone oxidoreductase subunit K: ndhK (39333109), 132640955, 132624521.
* Ubiquinone + Succinate <=> Ubiquinol + Fumarate (R13223, EC 1.3.5.1). Catalysed by succinate dehydrogenase (ubiquinone) flavoprotein subunit: 132624908; succinate dehydrogenase (ubiquinone) iron-sulfur subunit: 132615065, 132615314, 132621603.

[Other genes on the map]
* 132623925: NADH dehydrogenase [ubiquinone] iron-sulfur protein 4, mitochondrial [K03937]
* 132615014: NADH dehydrogenase [ubiquinone] iron-sulfur protein 5-B-like [K03938]
* 132632243: NADH dehydrogenase [ubiquinone] iron-sulfur protein 6, mitochondrial [K03939]
* 132639645: NADH dehydrogenase [ubiquinone] iron-sulfur protein 6, mitochondrial-like [K03939]
* 132606712: NADH dehydrogenase [ubiquinone] 1 alpha subcomplex subunit 1 [K03945]
* 132599595: NADH dehydrogenase [ubiquinone] 1 alpha subcomplex subunit 2-like [K03946]
* 132605485: NADH dehydrogenase [ubiquinone] 1 alpha subcomplex subunit 2-like [K03946]
* 132631980: probable NADH dehydrogenase [ubiquinone] 1 alpha subcomplex subunit 5, mitochondrial [K03949]
* 132639452: probable NADH dehydrogenase [ubiquinone] 1 alpha subcomplex subunit 5, mitochondrial [K03949]
* 132604626: NADH dehydrogenase [ubiquinone] 1 alpha subcomplex subunit 6 [K03950]
* 132626417: NADH dehydrogenase [ubiquinone] 1 alpha subcomplex subunit 6-like [K03950]
* 132634977: NADH dehydrogenase [ubiquinone] 1 alpha subcomplex subunit 8-A-like [K03952]
* 132610378: NADH dehydrogenase [ubiquinone] 1 alpha subcomplex subunit 9, mitochondrial [K03953]
* 132645849: acyl carrier protein 1, mitochondrial [K03955]
* 132613492: acyl carrier protein 2, mitochondrial [K03955]
* 132615401: acyl carrier protein 3, mitochondrial [K03955]
* 132640007: acyl carrier protein 2, mitochondrial-like [K03955]
* 132632236: probable NADH dehydrogenase [ubiquinone] 1 alpha subcomplex subunit 12 [K11352]
* 132617464: probable NADH dehydrogenase [ubiquinone] 1 alpha subcomplex subunit 12 [K11352]
* 132610092: NADH dehydrogenase [ubiquinone] 1 alpha subcomplex subunit 13-B [K11353]
* 132614185: NADH dehydrogenase [ubiquinone] 1 beta subcomplex subunit 7 [K03963]
* 132599235: NADH dehydrogenase [ubiquinone] 1 beta subcomplex subunit 9 [K03965]
* 132603551: NADH dehydrogenase [ubiquinone] 1 beta subcomplex subunit 10-B-like [K03966]
* 132630742: external alternative NAD(P)H-ubiquinone oxidoreductase B1, mitochondrial-like [K03885; EC 1.6.5.9]
* 132630749: external alternative NAD(P)H-ubiquinone oxidoreductase B1, mitochondrial-like [K03885; EC 1.6.5.9]
* 132630754: external alternative NAD(P)H-ubiquinone oxidoreductase B1, mitochondrial isoform X1 [K03885; EC 1.6.5.9]
* 132630807: external alternative NAD(P)H-ubiquinone oxidoreductase B1, mitochondrial-like [K03885; EC 1.6.5.9]
* 132631412: internal alternative NAD(P)H-ubiquinone oxidoreductase A1, mitochondrial-like isoform X1 [K03885; EC 1.6.5.9]
* 132617748: external alternative NAD(P)H-ubiquinone oxidoreductase B4, mitochondrial-like [K03885; EC 1.6.5.9]
* 132618059: external alternative NAD(P)H-ubiquinone oxidoreductase B1, mitochondrial-like [K03885; EC 1.6.5.9]
* 132621448: external alternative NAD(P)H-ubiquinone oxidoreductase B2, mitochondrial-like [K03885; EC 1.6.5.9]
* 132605800: internal alternative NAD(P)H-ubiquinone oxidoreductase A1, mitochondrial [K03885; EC 1.6.5.9]
* 132623576: internal alternative NAD(P)H-ubiquinone oxidoreductase A1, mitochondrial-like [K03885; EC 1.6.5.9]
* 132609066: external alternative NAD(P)H-ubiquinone oxidoreductase B1, mitochondrial-like [K03885; EC 1.6.5.9]
* 132613606: cytochrome b-c1 complex subunit Rieske, mitochondrial [K00411; EC 7.1.1.8]
* 132640805: cytochrome b-c1 complex subunit Rieske-1, mitochondrial [K00411; EC 7.1.1.8]
* 132598606: cytochrome c1-1, heme protein, mitochondrial isoform X1 [K00413]
* 132635308: cytochrome c1 2, heme protein, mitochondrial-like isoform X1 [K00413]
* 132603665: cytochrome c1-2, heme protein, mitochondrial-like [K00413]
* 132622628: cytochrome c1-2, heme protein, mitochondrial [K00413]
* 132608988: cytochrome b-c1 complex subunit 6 [K00416]
* 132635779: cytochrome b-c1 complex subunit 7 [K00417]
* 132600587: cytochrome b-c1 complex subunit 9 [K00419]
* 132604176: cytochrome b-c1 complex subunit 9, mitochondrial [K00419]
* 132605430: cytochrome b-c1 complex subunit 9, mitochondrial-like [K00419]
* 132625927: calcineurin B-like protein 1 [K00419]
* 132645872: protoheme IX farnesyltransferase, mitochondrial [K02257; EC 2.5.1.141]
* 132598616: putative cytochrome c oxidase subunit 5b-like [K02265]
* 132635759: cytochrome c oxidase subunit 5b-2, mitochondrial-like [K02265]
* 132603660: putative cytochrome c oxidase subunit 5b-like [K02265]
* 132617233: cytochrome c oxidase subunit 6a, mitochondrial-like isoform X1 [K02266]
* 132621760: cytochrome c oxidase subunit 6a, mitochondrial [K02266]
* 132635230: putative cytochrome c oxidase subunit 6b-like [K02267]
* 132602882: cytochrome c oxidase subunit 6b-2 [K02267]
* 132603973: cytochrome c oxidase subunit 6b-1-like [K02267]
* 132627559: cytochrome c oxidase subunit 6b-1-like [K02267]
* 132639964: cytochrome c oxidase assembly protein COX11, mitochondrial isoform X1 [K02258]
* 132614928: cytochrome c oxidase assembly protein COX15 [K02259; EC 1.17.99.9]
* 132628820: cytochrome c oxidase copper chaperone 2-like [K02260]
* 132618387: cytochrome c oxidase copper chaperone 1 [K02260]
* 132598618: cytochrome c [K08738]
* 132598931: cytochrome c-like [K08738]
* 132606224: cytochrome c [K08738]
* atpA (39333078): AtpA [K02111; EC 7.1.2.2, 7.2.2.1]
* 132640940: ATP synthase subunit alpha, chloroplastic-like [K02111; EC 7.1.2.2, 7.2.2.1]
* 132626535: LOW QUALITY PROTEIN: ATP synthase subunit alpha, chloroplastic-like [K02111; EC 7.1.2.2, 7.2.2.1]
* atpB (39333114): AtpB [K02112; EC 7.1.2.2, 7.2.2.1]
* 132640952: ATP synthase subunit beta, chloroplastic [K02112; EC 7.1.2.2, 7.2.2.1]
* 132636338: ATP synthase gamma chain, chloroplastic-like [K02115]
* 132636341: ATP synthase gamma chain, chloroplastic-like [K02115]
* 132624864: ATP synthase gamma chain, chloroplastic [K02115]
* 132603919: ATP synthase delta chain, chloroplastic [K02113]
* 132640703: ATP synthase delta chain, chloroplastic [K02113]
* atpE (39333113): AtpE [K02114]
* atpI (39333081): AtpI [K02108]
* 132626545: ATP synthase subunit a, chloroplastic [K02108]
* atpF (39333079): AtpF [K02109]
* 132640944: ATP synthase subunit b, chloroplastic [K02109]
* 132626542: ATP synthase subunit b, chloroplastic-like [K02109]
* 132626547: ATP synthase subunit b, chloroplastic-like [K02109]
* 132626907: LOW QUALITY PROTEIN: putative ATP synthase protein YMF19 [K02109]
* 132643626: ATP synthase subunit b', chloroplastic-like [K02109]
* 132643632: ATP synthase subunit b', chloroplastic-like [K02109]
* atpH (39333080): AtpH [K02110]
* 132641222: LOW QUALITY PROTEIN: ATP synthase subunit alpha, mitochondrial-like [K02132]
* 132613568: ATP synthase subunit beta, mitochondrial-like [K02133; EC 7.1.2.2]
* 132622841: ATP synthase subunit beta, mitochondrial [K02133; EC 7.1.2.2]
* 132641651: ATP synthase subunit beta, mitochondrial [K02133; EC 7.1.2.2]
* 132632860: ATP synthase subunit gamma, mitochondrial-like [K02136]
* 132603511: ATP synthase subunit gamma, mitochondrial [K02136]
* 132611167: ATP synthase subunit delta', mitochondrial [K02134]
* 132638508: ATP synthase subunit delta', mitochondrial-like [K02134]
* 132640453: ATP synthase subunit delta', mitochondrial-like [K02134]
* 132633585: ATP synthase subunit epsilon, mitochondrial [K02135]
* 132602409: ATP synthase subunit epsilon, mitochondrial-like [K02135]
* 132645015: ATP synthase subunit epsilon, mitochondrial-like [K02135]
* 132644616: ATP synthase subunit O, mitochondrial [K02137]
* 132633718: ATP synthase subunit 9, mitochondrial [K02128]
* 132600797: ATP synthase subunit d, mitochondrial-like [K02138]
* 132605941: ATP synthase subunit d, mitochondrial [K02138]
* 132610433: uncharacterized protein LOC132610433 [K02140]
* 132617387: uncharacterized protein LOC132617387 [K02140]
* 132635889: uncharacterized protein LOC132635889 [K02140]
* 132636857: uncharacterized protein LOC132636857 [K02140]
* 132603778: V-type proton ATPase catalytic subunit A-like [K02145; EC 7.1.2.2]
* 132644866: V-type proton ATPase catalytic subunit A isoform X1 [K02145; EC 7.1.2.2]
* 132599349: V-type proton ATPase subunit B2 [K02147]
* 132606657: V-type proton ATPase subunit B2-like [K02147]
* 132632327: V-type proton ATPase subunit C [K02148]
* 132645073: V-type proton ATPase subunit D-like [K02149]
* 132645074: V-type proton ATPase subunit D-like [K02149]
* 132645075: V-type proton ATPase subunit D-like [K02149]
* 132631212: V-type proton ATPase subunit E2-like [K02150]
* 132634825: V-type proton ATPase subunit E3-like [K02150]
* 132603819: V-type proton ATPase subunit E-like [K02150]
* 132609921: V-type proton ATPase subunit E-like [K02150]
* 132603844: V-type proton ATPase subunit F-like [K02151]
* 132622448: V-type proton ATPase subunit F [K02151]
* 132613947: V-type proton ATPase subunit G 1 [K02152]
* 132618737: V-type proton ATPase subunit G1-like [K02152]
* 132640031: V-type proton ATPase subunit G 2 [K02152]
* 132602926: V-type proton ATPase subunit H-like [K02144]
* 132636994: V-type proton ATPase subunit H-like [K02144]
* 132599213: V-type proton ATPase subunit a3-like isoform X1 [K02154]
* 132616957: V-type proton ATPase subunit a2-like [K02154]
* 132600809: V-type proton ATPase subunit a1-like [K02154]
* 132605215: V-type proton ATPase subunit a1-like isoform X1 [K02154]
* 132616569: V-type proton ATPase subunit c2 [K02155]
* 132599239: V-type proton ATPase subunit c1 [K02155]
* 132604149: V-type proton ATPase 16 kDa proteolipid subunit [K02155]
* 132622163: V-type proton ATPase subunit c2 [K02155]
* 132606594: V-type proton ATPase 16 kDa proteolipid subunit [K02155]
* 132628090: V-type proton ATPase subunit c1 [K02155]
* 132598558: V-type proton ATPase subunit c''1 [K03661]
* 132635736: V-type proton ATPase subunit c''2 [K03661]
* 132607270: V-type proton ATPase subunit d2 isoform X1 [K02146]
* 132610725: V-type proton ATPase subunit e1-like [K02153]
* 132616924: V-type proton ATPase subunit e1 [K02153]
* 132604443: V-type proton ATPase subunit e1-like [K02153]
* 132632689: plasma membrane ATPase 1 [K01535; EC 7.1.2.1]
* 132616546: plasma membrane ATPase 1-like isoform X1 [K01535; EC 7.1.2.1]
* 132633043: plasma membrane ATPase 4-like isoform X1 [K01535; EC 7.1.2.1]
* 132600935: plasma membrane ATPase 2 [K01535; EC 7.1.2.1]
* 132603048: ATPase 8, plasma membrane-type isoform X1 [K01535; EC 7.1.2.1]
* 132603366: plasma membrane ATPase 4 [K01535; EC 7.1.2.1]
* 132637032: ATPase 9, plasma membrane-type-like [K01535; EC 7.1.2.1]
* 132638174: plasma membrane ATPase 1-like [K01535; EC 7.1.2.1]
* 132630232: soluble inorganic pyrophosphatase 4 isoform X1 [K01507; EC 3.6.1.1]
* 132598886: soluble inorganic pyrophosphatase 6, chloroplastic-like [K01507; EC 3.6.1.1]
* 132634689: soluble inorganic pyrophosphatase PPA1-like [K01507; EC 3.6.1.1]
* 132603783: soluble inorganic pyrophosphatase PPA1 isoform X1 [K01507; EC 3.6.1.1]
* 132622558: soluble inorganic pyrophosphatase 4-like [K01507; EC 3.6.1.1]
* 132606455: soluble inorganic pyrophosphatase 6, chloroplastic-like [K01507; EC 3.6.1.1]
* 132608792: soluble inorganic pyrophosphatase PPA1-like [K01507; EC 3.6.1.1]

[Modules complete in this genome]
* NAD(P)H:quinone oxidoreductase, chloroplasts and cyanobacteria (M00145)
* F-type ATPase, prokaryotes and chloroplasts (M00157)
